miR-192/215 (seed UGACCUA)
Xenopus tropicalis, TargetScanHuman 8.0

Members: xtr-miR-192 AUGACCUAUGAAUUGACAGCC; xtr-miR-215 AUGACCUAUGAAAUGACAGCC

Method: default predictions from seed matches in 3' UTRs; a lower score predicts stronger repression; sites lie in this species' sequence aligned to the human 3' UTR, and genes are matched by the human symbol

Cumulative weighted context++ score -0.4 or lower (2):
bhlhe22, zeb2

Score from -0.4 to -0.2 (3):
runx1t1, zfhx3, wdr44

Score weaker than -0.2, or not scored (12):
- arfgef1 (ARF guanine nucleotide exchange factor 1)
- bmpr2 (bone morphogenetic protein receptor type II)
- ccdc171 (coiled-coil domain containing 171)
- chd7 (chromodomain helicase DNA binding protein 7)
- col5a1 (collagen, type V, alpha 1)
- hoxa11 (homeobox A11)
- mmp16 (matrix metallopeptidase 16)
- nipbl (NIPBL, cohesin loading factor)
- pkp4 (plakophilin 4)
- rictor (RPTOR independent companion of MTOR, complex 2)
- ube2ql1 (ubiquitin conjugating enzyme E2 QL1)
- zfp36l1 (ZFP36 ring finger protein-like 1)
